Pathway: Tryptophan metabolism - Methanobrevibacter sp. YE315
KEGG pathway meye00380
Organism: Methanobrevibacter sp. YE315 (Prokaryotes > Archaea > Methanobacteriota > Methanobrevibacter)
Derived from the reference map by orthology, which does not show that the pathway is active here.
Class: Metabolism > Amino acid metabolism

[Reactions]
- 2-Oxoadipate => Glutaryl-CoA. 2-Oxoadipate + CoA + NAD+ <=> Glutaryl-CoA + CO2 + NADH + H+ (R01933, EC 1.2.1.-). Catalysed by dihydrolipoyl dehydrogenase: TL18_01435.
- (S)-3-Hydroxybutanoyl-CoA => Acetoacetyl-CoA. (S)-3-Hydroxybutanoyl-CoA + NAD+ <=> Acetoacetyl-CoA + NADH + H+ (R01975, EC 1.1.1.35). Catalysed by 3-hydroxyacyl-CoA dehydrogenase: TL18_07665.
- Acetoacetyl-CoA => Acetyl-CoA. 2 Acetyl-CoA <=> CoA + Acetoacetyl-CoA (R00238, EC 2.3.1.9). Catalysed by acetyl-CoA C-acetyltransferase: TL18_06755.
